Other glycan degradation - Sphingobacteriaceae bacterium GW460-11-11-14-LB5
KEGG pathway sbx00511
Organism: Sphingobacteriaceae bacterium GW460-11-11-14-LB5 (Prokaryotes > Bacteria > Bacteroidota > unclassified Sphingobacteriaceae)
Genes are placed on KEGG's reference pathway by orthology. The organism may not use every step.
Class: Metabolism > Glycan biosynthesis and metabolism

Genes:
  CA265_04850: glycosyl hydrolase [K01186; EC 3.2.1.18]
  CA265_13670: beta-galactosidase [K01190; EC 3.2.1.23]
  CA265_13675: hypothetical protein [K01190; EC 3.2.1.23]
  CA265_07185: hypothetical protein [K01190; EC 3.2.1.23]
  CA265_04025: glycoside hydrolase family 2 [K01190; EC 3.2.1.23]
  CA265_08540: glycoside hydrolase family 2 [K01190; EC 3.2.1.23]
  CA265_07195: glycoside hydrolase family 2 [K01190; EC 3.2.1.23]
  CA265_08380: glycoside hydrolase family 2 [K01190; EC 3.2.1.23]
  CA265_13770: beta-galactosidase [K01190; EC 3.2.1.23]
  CA265_24695: hypothetical protein [K12373; EC 3.2.1.52]
  CA265_18720: hypothetical protein [K12373; EC 3.2.1.52]
  CA265_24830: beta-N-acetylhexosaminidase [K12373; EC 3.2.1.52]
  CA265_13075: hypothetical protein [K12373; EC 3.2.1.52]
  CA265_10220: beta-hexosaminidase [K12373; EC 3.2.1.52]
  CA265_14610: beta-N-acetylhexosaminidase [K12373; EC 3.2.1.52]
  CA265_10630: beta-N-acetylhexosaminidase [K12373; EC 3.2.1.52]
  CA265_01290: glycoside hydrolase [K01191; EC 3.2.1.24]
  CA265_15605: alpha-L-fucosidase [K01206; EC 3.2.1.51]
  CA265_15625: alpha-L-fucosidase [K01206; EC 3.2.1.51]
  CA265_06700: alpha-L-fucosidase [K01206; EC 3.2.1.51]
  CA265_14245: hypothetical protein [K01206; EC 3.2.1.51]
  CA265_14430: carbohydrate-binding protein [K01206; EC 3.2.1.51]
  CA265_11270: alpha-L-fucosidase [K01206; EC 3.2.1.51]
  CA265_11280: alpha-L-fucosidase [K01206; EC 3.2.1.51]
  CA265_11445: alpha-L-fucosidase [K01206; EC 3.2.1.51]
  CA265_21980: alpha-L-fucosidase [K01206; EC 3.2.1.51]
  CA265_05315: alpha-L-fucosidase [K01206; EC 3.2.1.51]
  CA265_09990: alpha-L-fucosidase [K01206; EC 3.2.1.51]
  CA265_23810: alpha-L-fucosidase [K01206; EC 3.2.1.51]
  CA265_10225: hypothetical protein [K01206; EC 3.2.1.51]
  CA265_02940: alpha-1,3/4-fucosidase [K01206; EC 3.2.1.51]
  CA265_12125: hypothetical protein [K01206; EC 3.2.1.51]
  CA265_04215: hypothetical protein [K01206; EC 3.2.1.51]
  CA265_01440: hypothetical protein [K01206; EC 3.2.1.51]
  CA265_12490: hypothetical protein [K15923; EC 3.2.1.51]
  CA265_01905: hypothetical protein [K15923; EC 3.2.1.51]
  CA265_08265: glycoside hydrolase family 95 [K15923; EC 3.2.1.51]
  CA265_08375: alpha-L-fucosidase [K15923; EC 3.2.1.51]
  CA265_05280: alpha-L-fucosidase [K15923; EC 3.2.1.51]
  CA265_10285: glycoside hydrolase [K15923; EC 3.2.1.51]
  CA265_04205: alpha-L-fucosidase [K15923; EC 3.2.1.51]
  CA265_14250: hypothetical protein [K15923; EC 3.2.1.51]
  CA265_00735: hypothetical protein [K15923; EC 3.2.1.51]
  CA265_01295: hypothetical protein [K15923; EC 3.2.1.51]
  CA265_08130: glycosylasparaginase [K01444; EC 3.5.1.26]
  CA265_17255: glucosylceramidase [K01201; EC 3.2.1.45]
  CA265_07215: glycosyl hydrolase [K01201; EC 3.2.1.45]
